PpGpp biosynthesis in Kribbella antibiotica

Class: Purine metabolism. Proteins placed by automatic annotation (unreviewed entries).

Sub-pathway: ppGpp from GTP
Step 1 of 2: GTP diphosphokinase (EC 2.7.6.5). Genes: E1263_37940 (A0A4R4YLC3)
  GTP + ATP = guanosine 3'-diphosphate 5'-triphosphate + AMP [RHEA:22088]
